Protein lipoylation via exogenous pathway in Anolis carolinensis

Class: Protein modification. Proteins placed by automatic annotation (unreviewed entries).

Sub-pathway: protein N(6)-(lipoyl)lysine from lipoate
Step 2 of 2: lipoyl amidotransferase (EC 2.3.1.200). Genes: lipt1 (H9G4E9)
  N(6)-[(R)-lipoyl]-L-lysyl-[glycine-cleavage complex H protein] + L-lysyl-[lipoyl-carrier protein] = L-lysyl-[glycine-cleavage complex H protein] + N(6)-[(R)-lipoyl]-L-lysyl-[lipoyl-carrier protein] [RHEA:16413]
  (R)-lipoyl-5'-AMP + L-lysyl-[lipoyl-carrier protein] = N(6)-[(R)-lipoyl]-L-lysyl-[lipoyl-carrier protein] + AMP + 2 H(+) [RHEA:20473]
